Organism: Salix brachista. Proteins placed by automatic annotation (unreviewed entries).

Sub-pathway: (S)-3-hydroxy-3-methylglutaryl-CoA from 3-isovaleryl-CoA
Step 2 of 3: methylcrotonoyl-CoA carboxylase (EC 6.4.1.4). Genes: DKX38_014297 (A0A5N5LEV6)
  3-methylbut-2-enoyl-CoA + hydrogencarbonate + ATP = 3-methyl-(2E)-glutaconyl-CoA + ADP + phosphate + H(+) [RHEA:13589]

Pathway: L-leucine degradation (amino-acid degradation) in Salix brachista.
